Gut microbiome atlas model msp_1092: Aminobenzoate degradation
Organism: unclassified Sutterellaceae (metagenomic species pangenome msp_1092)
3 reactions.
The model file names no subsystems; reactions are grouped by the subsystem or pathway that their identifiers have in BiGG, VMH, KEGG or MetaCyc, so a group may be only a fragment of its pathway.

reaction | equation | compartment | EC | gene rule | PMID
rxn00921: 4-Hydroxybenzoate carboxy-lyase | H+ + 4-Hydroxybenzoate => CO2 + Phenol | cytosol | 4.1.1.61 | - | -
rxn03558: NADPH:p-benzoquinone oxidoreductase | NADPH + H+ + Chinone => NADP + Quinol | cytosol | 1.6.5.6, 1.6.5.2 | - | -
rxn03869: Acylamide aminohydrolase | H2O + Benzamide => NH3 + Benzoate | cytosol | 3.5.1.4 | - | -